EMBL GEMs Bacillus beveridgei MLTeJB: Pyrimidine metabolism
Organism: Bacillus beveridgei MLTeJB
5 reactions and 4 genes.
The model file names no subsystems; reactions are grouped by the subsystem or pathway that their identifiers have in BiGG, VMH, KEGG or MetaCyc, so a group may be only a fragment of its pathway.

1. DCMP deaminase, EC 3.5.4.12
   DCMP + H+ + H2O <=> DUMP + Ammonium  (cytosol)
   Genes: WP_084007379.1

2. DCTP deaminase, EC 3.5.4.13
   CTP + H+ + H2O => Ammonium + UTP  (cytosol)
   Genes: WP_069364017.1

3. Pyrimidine-nucleoside phosphorylase (cytosine), EC 2.4.2.2
   Cytosine + Alpha-D-Ribose 1-phosphate => Cytidine + Phosphate  (cytosol)
   Genes: WP_069364795.1

4. ITP:cytidine 5'-phosphotransferase, EC 2.7.1.48
   Cytidine + ITP => CMP + H+ + IDP  (cytosol)
   Genes: WP_069364592.1

5. Uridine kinase (ITP:Uridine), EC 2.7.1.48
   ITP + Uridine => H+ + IDP + UMP  (cytosol)
   Genes: WP_069364592.1